One subsystem of EMBL GEMs Pseudooceanicola flagellatus CGMCC 1 12644, a genome-scale metabolic model of Pseudooceanicola flagellatus CGMCC 1 12644: 3 reactions and 3 genes.
The model file names no subsystems; reactions are grouped by the subsystem or pathway that their identifiers have in BiGG, VMH, KEGG or MetaCyc, so a group may be only a fragment of its pathway.

- CoA + H2O => 2 H+ + Pantetheine 4'-phosphate + Adenosine 3',5'-bisphosphate in the cytosol. Acyl Carrier Protein Synthase (EC 3.6.1.-), encoded by WP_084350967.1.
- 2 S-Adenosyl-L-methionine + Coproporphyrinogen III + 2 NADPH + 2 Ferredoxin (oxidized form 4:2) => 2 CO2 + 2 5'-Deoxyadenosine + 2 H+ + 2 L-Methionine + 2 NADP+ + Protoporphyrinogen IX + 2 Ferredoxin (reduced form 4:2) in the cytosol. Oxygen Independent coproporphyrinogen-III oxidase, encoded by WP_084351000.1.
- D-4'-Phosphopantothenate + CTP + L-Cysteine => N-((R)-4-Phosphopantothenoyl)-L-cysteine + CDP + H+ + Phosphate in the cytosol. Phosphopantothenate-cysteine ligase (EC 6.3.2.5), encoded by WP_084351703.1.

Genes: WP_084350967.1, WP_084351000.1, WP_084351703.1

Subsystem: Vitamins and Cofactor Biosynthesis